Ligand: C4A
Organism: Callithrix jacchus

Receptors in cell-cell communication lists:
- C3AR1: listed by ConnectomeDB2025; inferred from the human pair; PMID 9725198
- CD46 (Membrane cofactor protein): listed by ConnectomeDB2025; inferred from the human pair; PMID 1717583
- ENSCJAG00000079270: listed by ConnectomeDB2025; inferred from the human pair; PMID 8422437, 10528211
- F2R: listed by ConnectomeDB2025; inferred from the human pair; PMID 28973891
- F2RL3: listed by ConnectomeDB2025; inferred from the human pair; PMID 28973891
- NRP1: listed by ConnectomeDB2025; inferred from the human pair; PMID 31572401